Organism: Vibrio mytili. Proteins placed by automatic annotation (unreviewed entries).

Sub-pathway: 5-phospho-alpha-D-ribose 1-diphosphate from D-ribose 5-phosphate (route I)
Step 1 of 1: ribose-phosphate diphosphokinase (EC 2.7.6.1). Genes: prs (SU60_14620, A0A0C3I7E5)
  D-ribose 5-phosphate + ATP = 5-phospho-alpha-D-ribose 1-diphosphate + AMP + H(+) [RHEA:15609]

Sub-pathway: 5-phospho-alpha-D-ribose 1-diphosphate from D-ribose 5-phosphate (route II)
Step 3 of 3: ribose 1,5-bisphosphate phosphokinase (EC 2.7.4.23). Genes: phnN (SU60_10155, A0A0C3I7M4)
  alpha-D-ribose 1,5-bisphosphate + ATP = 5-phospho-alpha-D-ribose 1-diphosphate + ADP [RHEA:20109]

Not placed at a step:
Member: phosphopentomutase (EC 5.4.2.7). Genes: deoB (SU60_14490, A0A0C3HQ86)
  2-deoxy-alpha-D-ribose 1-phosphate = 2-deoxy-D-ribose 5-phosphate [RHEA:27658]
  alpha-D-ribose 1-phosphate = D-ribose 5-phosphate [RHEA:18793]

Pathway: 5-phospho-alpha-D-ribose 1-diphosphate biosynthesis (metabolic intermediate biosynthesis) in Vibrio mytili.
